Organism: Parasitella parasitica. Proteins placed by automatic annotation (unreviewed entries).

Sub-pathway: L-serine from 3-phospho-D-glycerate
Step 2 of 3: phosphoserine transaminase (EC 2.6.1.52). Genes: PARPA_06276.1 scaffold 21360 (A0A0B7N206)
  O-phospho-L-serine + 2-oxoglutarate = 3-phosphooxypyruvate + L-glutamate [RHEA:14329]
  4-(phosphooxy)-L-threonine + 2-oxoglutarate = (R)-3-hydroxy-2-oxo-4-phosphooxybutanoate + L-glutamate [RHEA:16573]

Not placed at a step:
Other members. Genes: PARPA_13813.1 scaffold 47024 (A0A0B7NW40)

Pathway: L-serine biosynthesis (amino-acid biosynthesis) in Parasitella parasitica.
